A KEGG organism pathway
Organism: Sulfuricella denitrificans (Prokaryotes > Bacteria > Betaproteobacteria > Sulfuricella)
Projected from a reference pathway through KEGG orthologs, so not all of it need apply to this organism.

Interactions and regulation (reference wiring, genes placed by orthology):
Key: -> activation, -| inhibition, => induced expression, =| repressed expression, --- binding, -+- dissociation, ..> indirect effect, -/- lost interaction, ... state change.
SCD_n00085 [ptsI] -> SCD_n00084 [ptsH] (phosphorylation)
SCD_n00084 [ptsH] -> SCD_n00083 [manXa] (phosphorylation)
SCD_n00083 [manXa] is linked to D-Mannose 6-phosphate (relation type not given)
D-Mannose is linked to SCD_n00083 [manXa] (relation type not given)
Nitrogen is linked to SCD_n00555 [ptsN] (relation type not given)

Genes:
SCD_n00085: phosphoenolpyruvate-protein phosphotransferase [K08483; EC 2.7.3.9]
SCD_n00084: PTS family porter, phosphocarrier protein HPR [K02784]
SCD_n00083: PTS system fructose subfamily transporter subunit IIA [K02793; EC 2.7.1.191]
SCD_n00555: putative PTS IIA-like nitrogen-regulatory protein PtsN [K02806; EC 2.7.1.-]

Name of this pathway: Phosphotransferase system (PTS) - Sulfuricella denitrificans
KEGG pathway sdr02060
Class: Environmental Information Processing > Membrane transport
